(R)-pantothenate biosynthesis in Prunus avium

Class: Cofactor biosynthesis. Proteins placed by automatic annotation (unreviewed entries).

Sub-pathway: (R)-pantoate from 3-methyl-2-oxobutanoate
Step 1 of 2: 3-methyl-2-oxobutanoate hydroxymethyltransferase (EC 2.1.2.11). Genes: LOC110751737 (A0A6P5RST2)
  (6R)-5,10-methylene-5,6,7,8-tetrahydrofolate + 3-methyl-2-oxobutanoate + H2O = 2-dehydropantoate + (6S)-5,6,7,8-tetrahydrofolate [RHEA:11824]

Sub-pathway: (R)-pantothenate from (R)-pantoate and beta-alanine
Step 1 of 1: pantoate--beta-alanine ligase (AMP-forming) (EC 6.3.2.1). Genes: LOC110770666 (A0A6P5TUQ9)
  (R)-pantoate + beta-alanine + ATP = (R)-pantothenate + AMP + diphosphate + H(+) [RHEA:10912]
